Pathway: Monobactam biosynthesis - Segatella hominis
KEGG pathway shoi00261
Organism: Segatella hominis (Prokaryotes > Bacteria > Bacteroidota > Segatella)
Projected from a reference pathway through KEGG orthologs, so not all of it need apply to this organism.
Only part of this genome's gene assignments is listed here.
Class: Metabolism > Biosynthesis of other secondary metabolites

Reactions:
L-Aspartate => 4-Phospho-L-aspartate. ATP + L-Aspartate <=> ADP + 4-Phospho-L-aspartate (R00480, EC 2.7.2.4). Catalysed by aspartate kinase: KUA50_005810; bifunctional aspartokinase / homoserine dehydrogenase 1: thrA (KUA50_005730).
Sulfate => Adenylyl sulfate. ATP + Sulfate <=> Diphosphate + Adenylyl sulfate (R00529, EC 2.7.7.4). Catalysed by sulfate adenylyltransferase subunit 2: cysD (KUA50_003620).
Pyruvate + L-Aspartate 4-semialdehyde => (2S,4S)-4-Hydroxy-2,3,4,5-tetrahydrodipicolinate. L-Aspartate 4-semialdehyde + Pyruvate <=> (2S,4S)-4-Hydroxy-2,3,4,5-tetrahydrodipicolinate + H2O (R10147, EC 4.3.3.7). Catalysed by 4-hydroxy-tetrahydrodipicolinate synthase: dapA (KUA50_004090).
(2S,4S)-4-Hydroxy-2,3,4,5-tetrahydrodipicolinate => 2,3,4,5-Tetrahydrodipicolinate. 2,3,4,5-Tetrahydrodipicolinate + NAD+ + H2O <=> (2S,4S)-4-Hydroxy-2,3,4,5-tetrahydrodipicolinate + NADH + H+ (R04198, EC 1.17.1.8). Catalysed by 4-hydroxy-tetrahydrodipicolinate reductase: dapB (KUA50_012325).
(2S,4S)-4-Hydroxy-2,3,4,5-tetrahydrodipicolinate => 2,3,4,5-Tetrahydrodipicolinate. 2,3,4,5-Tetrahydrodipicolinate + NADP+ + H2O <=> (2S,4S)-4-Hydroxy-2,3,4,5-tetrahydrodipicolinate + NADPH + H+ (R04199, EC 1.17.1.8). Catalysed by 4-hydroxy-tetrahydrodipicolinate reductase: dapB.

Other genes on the map:
KUA50_008755: aspartate-semialdehyde dehydrogenase [K00133; EC 1.2.1.11]
